Organism: Homo sapiens

Predicted complexes listed under this subunit:
[this subunit], SMC6 [hu.MAP2]
[this subunit], NSMCE3, NSMCE4A [hu.MAP2]
SLF2, [this subunit], NSMCE3, SMC6, NSMCE4A [hu.MAP]
SMC5, [this subunit], ZNF597, NSMCE2, NSMCE3, SMC6, NSMCE4A [hu.MAP]
SLF2, SMC5, EID3, [this subunit], NSMCE2, NSMCE3, SMC6, NSMCE4A [hu.MAP2]
SMC5, EID3, [this subunit], ZNF597, NSMCE2, NSMCE3, SMC6, NSMCE4A [hu.MAP2]
SLF2, SMC5, EID3, SIMC1, [this subunit], NSMCE2, NSMCE3, SMC6, SLF1, NSMCE4A [hu.MAP2]
SLF2, SMC5, EID3, SIMC1, [this subunit], ZNF597, NSMCE2, NSMCE3, SMC6, NSMCE4A [hu.MAP3]
BCLAF3, CD8A, ANKDD1A, TASOR2, SLF2, SMC5, EID3, SIMC1, [this subunit], ESAM, ZNF597, NSMCE2, NSMCE3, SMC6, MPHOSPH8, SLF1, NSMCE4A [hu.MAP3]

Subunit: NSMCE1